# Cell cycle organisation > cell cycle control > cyclin-dependent regulation > cyclin activities > cyclin (CYCJ)

Organism: Brassica oleracea
Source: MapMan bin assignment (PLAZA 5.0)

Genes assigned to this bin (1):
- BolC7t43791H

Identifier: 13.1.1.1.6
Parent bin: Cell cycle organisation > cell cycle control > cyclin-dependent regulation > cyclin activities
